# Tp6g38940 targets

Organism: Thellungiella parvula
Source: PlantRegMap
Method: promoter scan with the factor's binding motif, no further support

Genes with the motif in their promoter (138):
Tp1g40840, Tp3g20110, Tp4g14660, Tp2g02290, Tp1g20240, Tp1g31270, Tp1g26410, Tp5g03530, Tp6g30300, Tp4g19190, Tp6g21280, Tp6g38100, Tp6g00670, Tp2g08680, Tp4g28800, Tp3g29700, Tp1g05350, Tp1g22140, Tp6g32600, Tp2g02490, Tp5g13110, Tp4g16130, Tp1g41040, Tp1g06840, Tp2g09310,
Tp1g13830, Tp6g37070, Tp2g02740, Tp4g12620, Tp3g05290, Tp1g36220, Tp6g38110, Tp2g19710, Tp3g02040, Tp6g10710, Tp5g24050, Tp6g40570, Tp3g19870, Tp4g15720, Tp4g05420, Tp2g19670, Tp7g09990, Tp3g12420, Tp7g23650, Tp6g20500, Tp3g29330, Tp7g14590, Tp4g11830, Tp7g14430, Tp3g07530,
Tp6g05290, Tp1g38190, Tp2g20220, Tp6g09550, Tp3g02630, Tp4g22320, Tp4g18680, Tp5g24800, Tp6g06580, Tp2g30250, Tp5g09950, Tp6g03980, Tp7g06340, Tp1g07290, Tp7g19010, Tp2g01790, Tp1g01440, Tp5g17440, Tp6g31980, Tp6g38070, Tp3g20160, Tp6g38080, Tp2g23170, Tp5g07950, Tp7g11970,
Tp1g20170, Tp2g25220, Tp6g40160, Tp6g01550, Tp1g06270, Tp2g20360, Tp3g12490, Tp5g06900, Tp1g18730, Tp7g24080, Tp5g21680, Tp1g20290, Tp3g28850, Tp6g06480, Tp5g13440, Tp4g26770, Tp7g28370, Tp1g27510, Tp1g17440, Tp7g31410, Tp4g27810, Tp3g06040, Tp7g15430, Tp3g23150, Tp5g26210,
Tp3g27310, Tp2g24290, Tp2g17680, Tp3g15590, Tp7g26450, Tp1g05360, Tp3g32410, Tp1g13030, Tp1g24860, Tp2g23510, Tp4g25880, Tp3g18940, Tp1g01930, Tp7g11450, Tp4g26760, Tp7g20010, Tp7g33880, Tp2g17490, Tp6g27770, Tp1g17340, Tp2g28020, Tp1g24830, Tp7g19780, Tp4g14870, Tp7g24340,
Tp2g14090, Tp7g17760, Tp3g23030, Tp1g34160, Tp2g05630, Tp7g17010, Tp1g40520, Tp6g32150, Tp6g36990, Tp6g24650, Tp6g13490, Tp6g29370, Tp5g31440
